Oxidative Phosphorylation in Actinotignum schaalii CCUG 27420
Subsystem of EMBL GEMs Actinotignum schaalii CCUG 27420, a genome-scale metabolic model of Actinotignum schaalii CCUG 27420. It holds 9 reactions and 8 genes.
The model file names no subsystems; reactions are grouped by the subsystem or pathway that their identifiers have in BiGG, VMH, KEGG or MetaCyc, so a group may be only a fragment of its pathway.

1. Calcium transport via ABC system (CA2abc), EC 3.6.3.8
   ATP [cytosol] + H2O [cytosol] + Calcium [extracellular space] -> ADP [cytosol] + Calcium [cytosol] + H+ [cytosol] + Phosphate [cytosol]

2. Cytochrome oxidase bo3 (ubiquinol-8: 4 protons) (periplasm) (CYTBO3_4pp)
   4 H+ [cytosol] + 0.5 O2 [cytosol] + Ubiquinol-8 [cytosol] -> H2O [cytosol] + Ubiquinone-8 [cytosol] + 4 H+ [periplasm]

3. L-Lactate dehydrogenase (ubiquinone) (L_LACD2), EC 1.1.2.3
   L-Lactate + Ubiquinone-8 -> Pyruvate + Ubiquinol-8  (cytosol)
   Genes: FB03_RS06875 and FB03_RS06870 and FB03_RS06865

4. L-Lactate dehydrogenase (menaquinone) (L_LACD3), EC 1.1.2.3
   L-Lactate + Menaquinone 8 -> Menaquinol 8 + Pyruvate  (cytosol)
   Genes: FB03_RS06875 and FB03_RS06870 and FB03_RS06865

5. NADH dehydrogenase (ubiquinone-8 ) (NADH5)
   H+ + NADH + Ubiquinone-8 -> NAD+ + Ubiquinol-8  (cytosol)
   Genes: WP_026429440.1

6. NAD transhydrogenase (NADTRHD), EC 1.6.1.3
   NAD+ + NADPH -> NADH + NADP+  (cytosol)
   Genes: WP_026429431.1 and FB03_RS02630

7. NAD(P) transhydrogenase (THD2), EC 1.6.1.1
   NADH [cytosol] + NADP+ [cytosol] + 2 H+ [extracellular space] -> 2 H+ [cytosol] + NAD+ [cytosol] + NADPH [cytosol]
   Genes: WP_026429431.1 and FB03_RS02630

8. NAD(P) transhydrogenase (periplasm) (THD2pp), EC 1.6.1.1
   NADH [cytosol] + NADP+ [cytosol] + 2 H+ [periplasm] -> 2 H+ [cytosol] + NAD+ [cytosol] + NADPH [cytosol]
   Genes: WP_026429431.1 and FB03_RS02630

9. Thioredoxin reductase (NADPH) (TRDR), EC 1.8.1.9
   H+ + NADPH + Oxidized thioredoxin -> NADP+ + Reduced thioredoxin  (cytosol)
   Genes: trxB or trxA

Genes: FB03_RS06875, FB03_RS06870, FB03_RS06865, WP_026429440.1, WP_026429431.1, FB03_RS02630, trxB, trxA